Organism: Schizosaccharomyces pombe

Inferred computationally, by protein orthology, from the curated human pathway; names of forms and residue numbers follow that pathway's proteins.

Steps:

Reaction 1: LTA4H:Zn2+ hydrolyses 5S,6S-epoxy-18(R)-HEPE to 18(R)-RvE1
5S,6S-epoxy-18(R)-HEPE + H2O → 18(R)-RvE1
Location: cytosol
Enzyme or catalyst: LTA4H:Zn2+, epoxide hydrolase activity (EC 3.3.2.10)
Where:
  5S,6S-epoxy-18(R)-HEPE = 5S(6)-epoxy-18(R)-HEPE
  18(R)-RvE1 = resolvin E1(1-)
  LTA4H:Zn2+ = complex of Zn2+, LTA4H (lap2)
Evidence (PubMed): 2995393, 21206090, 18437155

Members (1): lap2

Name of the pathway: Biosynthesis of E-series 18(R)-resolvins
Reactome R-SPO-9023661; GO: long-chain fatty acid biosynthetic process (GO:0042759)

Parent pathway: Biosynthesis of EPA-derived SPMs

Evidence (PubMed): 16112645, 28573063, 28900017, 28694914, 21766791